Phosphatidylinositol phosphate biosynthesis in Gordonia araii NBRC 100433

Class: Phospholipid metabolism. Proteins placed by automatic annotation (unreviewed entries).

Member. Genes: GOARA_064_01030 (G7H5H6)
  a CDP-1,2-diacyl-sn-glycerol + 1D-myo-inositol 3-phosphate = a 1,2-diacyl-sn-glycero-3-phospho-(1D-myo-inositol-3-phosphate) + CMP + H(+) [RHEA:60504]
  1,2-di-(9Z-octadecenoyl)-sn-glycero-3-cytidine-5'-diphosphate + 1D-myo-inositol 3-phosphate = 1,2-di-(9Z-octadecenoyl)-sn-glycero-3-phospho-(1D-myo-inositol-3-phosphate) + CMP + H(+) [RHEA:61216]
